One subsystem of 2797506.3 (emmamglass/ProbioticsAndWomensHealth), a genome-scale metabolic model of Enterobacter dykesii: 16 reactions and 11 genes.
The model file names no subsystems; reactions are grouped by the subsystem or pathway that their identifiers have in BiGG, VMH, KEGG or MetaCyc, so a group may be only a fragment of its pathway.
Identifiers like enx:NI40_002755 are KEGG genes, often of other species, which seem to stand in for this genome's matching genes.

reaction | equation | compartment | EC | gene rule | PMID
(S)-Methylmalonate semialdehyde:NAD+ oxidoreductase | 3-Oxo-2-methylpropanoate + H2O + NAD <=> Methylmalonate + NADH + 2 H+ | cytosol | 1.2.1.3 | enx:NI40_002755 | -
Isovaleryl-Coa Dehydrogenase | Isovaleryl-CoA + FAD <=> Dimethylacryloyl-CoA + FADH2 | cytosol | 1.3.8.4, 1.3.99.10, 1.3.99.3 | rop:ROP_26640 | -
Enoyl-Coa Hydratase, 3-Hydroxyisovaleryl-Coa Forming | H2O + Dimethylacryloyl-CoA <=> 3-Hydroxyisovaleryl-CoA | cytosol | 4.2.1.17 | ern:BFV67_09850 or eau:DI57_03475 or eau:DI57_19555 or dex:HWD60_13890 | -
(S)-3-Hydroxyisobutyryl-CoA hydro-lyase | Methacrylyl-CoA + H2O <=> (S)-3-Hydroxyisobutyryl-CoA | cytosol | 4.2.1.17 | ern:BFV67_09850 or eau:DI57_03475 or eau:DI57_19555 or dex:HWD60_13890 | -
Unsaturated Acyl-Coa Hydratase | 2-methyl-3-hydroxy-butyryl-CoA <=> Tiglyl-CoA + H2O | cytosol | 4.2.1.17 | ern:BFV67_09850 or eau:DI57_03475 or eau:DI57_19555 or dex:HWD60_13890 | -
(2S,3S)-3-hydroxy-2-methylbutanoyl-CoA:NAD+ oxidoreductase | NAD + 2-methyl-3-hydroxy-butyryl-CoA <=> 2-Methylacetoacetyl-CoA + NADH + H+ | cytosol | 1.1.1.178, 1.1.1.35 | eau:DI57_03475 or eau:DI57_19555 | -
Acetyl-Coa C-Acyltransferase | CoA + 2-Methylacetoacetyl-CoA <=> Acetyl-CoA + Propionyl-CoA | cytosol | 2.3.1.16, 2.3.1.9 | ecln:ECNIH4_21675 or echg:FY206_17415 | -
Methylmalonate-Semialdehyde Dehydrogenase (Acylating) | (2S)-2-methyl-3-oxopropanoate + NAD + CoA <=> NADH + CO2 + Propionyl-CoA | cytosol | 1.2.1.27 | lni:CWR52_18620 | -
3-Hydroxy-2-methylpropanoate:NAD+ oxidoreductase | (2R)-3-hydroxy-2-methylpropanoate + NAD <=> NADH + H+ + (2S)-2-methyl-3-oxopropanoate | cytosol | 1.1.1.31, 1.1.1.35 | eau:DI57_03475 or eau:DI57_19555 | -
Valine Transaminase | 2-Oxoglutarate + L-Valine <=> L-Glutamate + 3-Methyl-2-oxobutanoate | cytosol | 2.6.1.42, 2.6.1.6 | lni:CWR52_13350 | -
Isoleucine Transaminase | L-Isoleucine + 2-Oxoglutarate <=> L-Glutamate + 3MOP | cytosol | 2.6.1.42 | lni:CWR52_13350 | -
BRANCHED-CHAINAMINOTRANSFERLEU-RXN | L-Leucine + 2-Oxoglutarate <=> L-Glutamate + 4MOP | cytosol | 2.6.1.42, 2.6.1.6, 2.6.1.67 | lni:CWR52_13350 | -
3-methyl-2-oxobutanoate dehydrogenase, 4-Methyl-2-oxopentanoate transforming | 4MOP + TPP + H+ <=> 3-Methyl-1-hydroxybutyl-TPP + CO2 | cytosol | 1.2.4.4 | sta:STHERM_c19760 | -
3-methyl-2-oxobutanoate dehydrogenase, 3-Methyl-2-oxopentanoate transforming | 3MOP + TPP + H+ <=> 2-Methyl-1-hydroxybutyl-TPP + CO2 | cytosol | 1.2.4.4 | sta:STHERM_c19760 | -
3-methyl-2-oxobutanoate dehydrogenase | TPP + H+ + 3-Methyl-2-oxobutanoate <=> CO2 + 2-Methyl-1-hydroxypropyl-TPP | cytosol | 1.2.4.4 | sta:STHERM_c19760 | -
3-methyl-2-oxobutanoate dehydrogenase, 2-Methyl-1-hydroxypropyl-ThPP transforming | 2-Methyl-1-hydroxypropyl-TPP + Lipoamide <=> TPP + S-(2-Methylpropionyl)-dihydrolipoamide | cytosol | 1.2.4.4 | sta:STHERM_c19760 | -

Subsystem: Valine, leucine and isoleucine degradation